DNA damage response (only ATM dependent)
Organism: Bos taurus. WikiPathways WP710.
This pathway was inferred from Homo sapiens pathway WP710.gpml (WP710_r141135) with a 96.0% conversion rate.
Classified as: p53 signaling pathway; p53-dependent G1/S DNA damage checkpoint pathway

This is one of two pathways that deal with DNA damage. It has two central gene products (ATM and TP53) which are connected with the other DNA damage response pathway.
In this pathway there is only one source of DNA damage induction, since most DNA damage induction sources and their involvement are mentioned in the first DNA damage response pathway.
If it is not mentioned differently, the processes take place in the cell cytoplasm.
The purpose of this pathway is to report more gene products and cell condition changes through the DNA damage response pathway and at the same time keep them clearly arranged.

Proteins on this pathway have targeted assays available via the CPTAC Assay Portal

How the pathway is wired (the order is not curated; it follows the arrows of the diagram):
1. UV radiation --> DNA damage leads to RAC1:RAC2:RAC3 complex
2. UV radiation --> DNA damage leads to CDC42
3. RAC1:RAC2:RAC3 complex leads to MLKL
4. RAC1:RAC2:RAC3 complex leads to MAP3K1
5. MAP3K1 leads to MAP3K4:MAP3K7 complex
6. MAP3K4:MAP3K7 complex leads to MAPK8
7. MAPK8 inhibits IRS1
8. IRS1 leads to PI3K (PIK3R3, PIK3C2G, PIK3C3, PIK3R4, PIK3CA, PIK3CD, PIK3C2A, PIK3CG, PIK3R1, PIK3CB, PIK3R2, PIK3C2B, PIK3R5)
9. IRS1 leads to SHC1
10. PI3K (PIK3R3, PIK3C2G, PIK3C3, PIK3R4, PIK3CA, PIK3CD, PIK3C2A, PIK3CG, PIK3R1, PIK3CB, PIK3R2, PIK3C2B, PIK3R5) leads to PDK1
11. PDK1 leads to AKT3:AKT2:AKT1 complex
12. AKT3:AKT2:AKT1 complex leads to FOXO3
13. FOXO3 leads to PCK2:SCP2:G6PC1 complex
14. FOXO3 leads to BCL6:BCL2L11:FASLG:BBC3 complex
15. FOXO3 leads to CAT:SOD2 complex
16. FOXO3 leads to CDKN1B
17. PCK2:SCP2:G6PC1 complex leads to Metabolism (dashed line)
18. BCL6:BCL2L11:FASLG:BBC3 complex leads to [Apoptosis] (dashed line)
19. CAT:SOD2 complex leads to Oxidative stress resistance (dashed line)
20. CDKN1B leads to RBL2
21. RBL2 leads to CCNG2
22. CCNG2 inhibits [Cell cycle] (dashed line)
23. SHC1 leads to GRB2:SOS1:SOS2 (L2HGDH) complex
24. GRB2:SOS1:SOS2 (L2HGDH) complex leads to RAS (NRAS, HRAS, KRAS)
25. RAS (NRAS, HRAS, KRAS) leads to MAPK1
26. MAPK1 leads to NFKB1:NFKB2 complex
27. CDC42 leads to MLKL
28. CDC42 leads to MAP3K1
29. INSR leads to IRS1
30. ATM leads to ABL1
31. ATM leads to TP53
32. ABL1 leads to MAPK9
33. ABL1 leads to TP73
34. TP73 leads to [Apoptosis] (dashed line)
35. TP53 leads to CDKN1A
36. TP53 leads to PMAIP1
37. TP53 leads to BBC3
38. TP53 leads to BCL2L11
39. CDKN1A leads to [DNA damage response] (dashed line)
40. PMAIP1 inhibits BCL2 (PMID 15719025)
41. BCL2 leads to CDKN1B
42. BCL2 inhibits BAK1:BAX complex (PMID 15719025)
43. BAK1:BAX complex leads to [Apoptosis] (dashed line)
44. BBC3 inhibits BCL2 (PMID 15719025)
45. BCL2L11 inhibits BCL2 (PMID 15719025)
46. HMGB1 leads to MAPK1
47. HMGB1 leads to TP53
48. ERBB2 leads to AKT1:AKT2:AKT3 complex
49. AKT1:AKT2:AKT3 complex leads to CDKN1A
50. APC leads to TP53
51. PTEN leads to AKT1:AKT2:AKT3 complex
52. TGFB1 leads to TP53
53. MYC leads to MYC
54. MYC leads to BCL2L11
55. MYC leads to CDKN2A
56. MYC leads to Proliferation (dashed line)
57. CDKN2A inhibits MDM2
58. MDM2 inhibits TP53
59. TGFB1 leads to CDKN1A
60. TGFB1 leads to SMAD3:SMAD4 complex
61. SMAD3:SMAD4 complex inhibits APC
62. CTNNB1 binds TCF-1/LEF (TCF7L2, TCF7, TCF7L1, LEF1) (PMID 20610534)
63. CTNNB1 leads to CTNNB1 {P} (catalysed by APC:GSK3B complex)
64. TCF-1/LEF (TCF7L2, TCF7, TCF7L1, LEF1) inhibits (JUN, PLAU, MYC, CCND1, CCND3, CCND2, FOSL1)
65. (JUN, PLAU, MYC, CCND1, CCND3, CCND2, FOSL1) leads to [Cell cycle] (dashed line)
66. LDLR leads to (DVL3, DVL1, DVL2) (dashed line)
67. (DVL3, DVL1, DVL2) leads to FRAT1 (dashed line)
68. (DVL3, DVL1, DVL2) leads to PPP2R5C:PPP2R5E complex (dashed line)
69. (DVL3, DVL1, DVL2) inhibits AXIN1
70. (DVL3, DVL1, DVL2) leads to RAC1:RHOA complex
71. PPP2R5C:PPP2R5E complex inhibits AXIN1
72. AXIN1 <-> APC:GSK3B complex (inhibited by FRAT1)
73. APC:GSK3B complex leads to CDKN1A
74. RAC1:RHOA complex leads to (MAPK10, MAPK9)
75. (MAPK10, MAPK9) leads to [Apoptosis] (dashed line)
76. TCR leads to BCL2L11 (PMID 15719025)
77. TCR leads to BIK (PMID 15719025)
78. BIK inhibits BCL2 (PMID 15719025)
79. BCR leads to BCL2L11 (PMID 15719025)
80. BCR leads to BIK (PMID 15719025)
81. Cytokine receptor leads to BCL2L11 (PMID 15719025)
82. Cytokine receptor leads to BAD (PMID 15719025)
83. BAD inhibits BCL2 (PMID 15719025)

Also drawn, without a connecting line: Frizzled ligands (WNT7A, WNT11, WNT16, WNT7B, WNT2, WNT5B, WNT5A, WNT10A, WNT6, WNT3, WNT1, WNT2B, WNT4, WNT3A, WNT10B)

Members (110): WNT7A, AKT1, BAK1, PIK3R3, JUN, PLAU, ABL1, IRS1, MYC, RAC1, CCNG2, PIK3C2G, AKT2, ATM, FOXO3, BCL6, CDC42, AKT3, CDKN1B, NRAS, PIK3C3, WNT11, PIK3R4, PIK3CA, DVL3, BIK, AXIN1, MAPK1, WNT16, PIK3CD, BCL2, CAT, BAX, PCK2, PIK3C2A, SMAD3, MAPK10, CCND1, SOD2, ERBB2, BCL2L11, TGFB1, PIK3CG, NFKB1, WNT7B, RAC2, MAPK9, MAP3K4, WNT2, PDK1, WNT5B, MDM2, APC, MAP3K1, PPP2R5C, CCND3, HRAS, FASLG, GRB2, KRAS, PIK3R1, SHC1, WNT5A, WNT10A, BBC3, PIK3CB, TCF7L2, TCF7, PMAIP1, BAD, TCF7L1, CCND2, FRAT1, WNT6, CTNNB1, PIK3R2, LDLR, DVL1, SOS1, DVL2, LEF1, WNT3, RAC3, TP73, PPP2R5E, WNT1, L2HGDH, MAP3K7, FOSL1, NFKB2, WNT2B, MAPK8, HMGB1, WNT4, WNT3A, CDKN1A, GSK3B, SCP2, RHOA, WNT10B, PTEN, PIK3C2B, G6PC1, SMAD4, CDKN2A, PIK3R5, TP53, MLKL, INSR, RBL2

Linked pathways: Cell cycle; Apoptosis; DNA damage response
Diagram labels: Legend; DNA damage source; Activation; Different Pathway; Origin DNA damage response; Mitochondria; Nucleus
Notes on components:
- GSK3B: MOUSE:KG38 MOUSE
References:
- Cory S et al. (2003) The Bcl-2 family: roles in cell survival and oncogenesis. Oncogene. PMID 14634621
- Sparmann A et al. (2006) Polycomb silencers control cell fate, development and cancer. Nat Rev Cancer. PMID 17060944
- Reshmi SC et al. (2005) Chromosomal instability in oral cancer cells. J Dent Res. PMID 15668327
- Antoni L et al. (2007) CHK2 kinase: cancer susceptibility and cancer therapy - two sides of the same coin? Nat Rev Cancer. PMID 18004398
- Fan HY et al. (2010) Beta-catenin (CTNNB1) promotes preovulatory follicular development but represses LH-mediated ovulation and luteinization. Mol Endocrinol. PMID 20610534
- Vousden KH et al. (2007) p53 in health and disease. Nat Rev Mol Cell Biol. PMID 17380161
- Wang W (2007) Emergence of a DNA-damage response network consisting of Fanconi anaemia and BRCA proteins. Nat Rev Genet. PMID 17768402
- Lأ¯آ؟آ½أ¯آ؟آ½أژآ©brich M et al. (2007) The impact of a negligent G2/M checkpoint on genomic instability and cancer induction. Nat Rev Cancer. PMID 17943134
- Pagano M et al. (2004) Wagging the dogma; tissue-specific cell cycle control in the mouse embryo. Cell. PMID 15339658
- Boutros R et al. (2007) CDC25 phosphatases in cancer cells: key players? Good targets? Nat Rev Cancer. PMID 17568790
- Sengupta S et al. (2005) p53: traffic cop at the crossroads of DNA repair and recombination. Nat Rev Mol Cell Biol. PMID 15688066
- Harrison JC et al. (2006) Surviving the breakup: the DNA damage checkpoint. Annu Rev Genet. PMID 16805667
- Chargari C et al. (2009) Concurrent hormone and radiation therapy in patients with breast cancer: what is the rationale? Lancet Oncol. PMID 19111245
- Sherr CJ et al. (2004) Living with or without cyclins and cyclin-dependent kinases. Genes Dev. PMID 15545627
- Strasser A (2005) The role of BH3-only proteins in the immune system. Nat Rev Immunol. PMID 15719025
- Ljungman M et al. (2004) Transcription - guarding the genome by sensing DNA damage. Nat Rev Cancer. PMID 15343279
- Gil J et al. (2006) Regulation of the INK4b-ARF-INK4a tumour suppressor locus: all for one or one for all. Nat Rev Mol Cell Biol. PMID 16921403
- Zhou BB et al. (2004) Targeting the checkpoint kinases: chemosensitization versus chemoprotection. Nat Rev Cancer. PMID 14993903